A KEGG organism pathway
Organism: Streptomyces alboniger (Prokaryotes > Bacteria > Actinomycetota > Streptomyces)
Derived from the reference map by orthology, which does not show that the pathway is active here.

## Reactions
L-Selenocysteine => L-Alanine + Hydrogen selenide. L-Selenocysteine + Reduced acceptor <=> Hydrogen selenide + L-Alanine + Acceptor (R03599, EC 4.4.1.16). Catalysed by cysteine desulfurase / selenocysteine lyase: CP975_08145.
Selenate => Adenylyl selenate. ATP + Selenate <=> Diphosphate + Adenylyl selenate (R04929, EC 2.7.7.4). Catalysed by sulfate adenylyltransferase subunit 1: CP975_28555; sulfate adenylyltransferase subunit 2: cysD (CP975_28560).
Se-Methyl-L-selenocysteine => Methaneselenol. Se-Methyl-L-selenocysteine + H2O <=> Pyruvate + Ammonia + Methaneselenol (R09366, EC 4.4.1.1). Catalysed by cystathionine gamma-lyase: CP975_17465.
L-Selenocysteine => L-Selenocystathionine. O-Phosphorylhomoserine + L-Selenocysteine <=> L-Selenocystathionine + Orthophosphate (R04944, EC 2.5.1.48). Catalysed by cystathionine gamma-synthase: CP975_22210.
L-Selenocystathionine => Selenohomocysteine. L-Selenocystathionine + H2O <=> Selenohomocysteine + Ammonia + Pyruvate (R04941, EC 4.4.1.13). Catalysed by cysteine-S-conjugate beta-lyase: CP975_33765.
Selenohomocysteine => L-Selenomethionine. Selenohomocysteine + 5-Methyltetrahydropteroyltri-L-glutamate <=> L-Selenomethionine + Tetrahydropteroyltri-L-glutamate (R09365, EC 2.1.1.13). Catalysed by 5-methyltetrahydrofolate--homocysteine methyltransferase: metH (CP975_06470).
L-Selenomethionine => Methaneselenol. L-Selenomethionine + H2O <=> Methaneselenol + Ammonia + 2-Oxobutanoate (R04770, EC 4.4.1.1). Catalysed by cystathionine gamma-lyase: CP975_17465.
L-Selenomethionine => Selenomethionyl-tRNA(Met). ATP + L-Selenomethionine + tRNA(Met) <=> AMP + Diphosphate + Selenomethionyl-tRNA(Met) (R04773, EC 6.1.1.10). Catalysed by methionyl-tRNA synthetase: CP975_18205.
L-Selenocysteine => L-Selenocystathionine. O-Succinyl-L-homoserine + L-Selenocysteine <=> L-Selenocystathionine + Succinate (R04946, EC 2.5.1.48). Catalysed by cystathionine gamma-synthase: CP975_22210.
Selenite => Hydrogen selenide. Hydrogen selenide + 3 NADP+ + 3 H2O <=> Selenite + 3 NADPH + 5 H+ (R03596, EC 1.8.1.9). Catalysed by thioredoxin reductase (NADPH): trxB (CP975_17645).
Methylselenic acid => Methaneselenol. 2 NADPH + 2 H+ + Methylselenic acid <=> 2 NADP+ + 2 H2O + Methaneselenol (R09372, EC 1.8.1.9). Catalysed by thioredoxin reductase (NADPH): trxB.

This pathway is Selenocompound metabolism - Streptomyces alboniger.
KEGG pathway salw00450
Class: Metabolism > Metabolism of other amino acids
